# Homologous recombination - Aquiluna borgnonia
KEGG pathway aqg03440
Organism: Aquiluna borgnonia (Prokaryotes > Bacteria > Actinomycetota > Aquiluna)
Projected from a reference pathway through KEGG orthologs, so not all of it need apply to this organism.
Class: Genetic Information Processing > Replication and repair

Homologous recombination (HR) is essential for the accurate repair of DNA double-strand breaks (DSBs), potentially lethal lesions. HR takes place in the late S-G2 phase of the cell cycle and involves the generation of a single-stranded region of DNA, followed by strand invasion, formation of a Holliday junction, DNA synthesis using the intact strand as a template, branch migration and resolution. It is investigated that RecA/Rad51 family proteins play a central role. The breast cancer susceptibility protein Brca2 and the RecQ helicase BLM (Bloom syndrome mutated) are tumor suppressors that maintain genome integrity, at least in part, through HR.

Genes:
- ssb (HRU87_02765): single-stranded DNA-binding protein [K03111]
- ssb (HRU87_07015): single-stranded DNA-binding protein [K03111]
- recF (HRU87_00015): DNA replication/repair protein RecF [K03629]
- recO (HRU87_03070): DNA repair protein RecO [K03584]
- recR (HRU87_05600): recombination protein RecR [K06187]
- recA (HRU87_04540): recombinase RecA [K03553]
- HRU87_03465: Holliday junction branch migration protein RuvA [K03550]
- ruvB (HRU87_03470): Holliday junction branch migration DNA helicase RuvB [K03551; EC 5.6.2.4]
- ruvC (HRU87_03460): crossover junction endodeoxyribonuclease RuvC [K01159; EC 3.1.21.10]
- HRU87_02360: ATP-dependent DNA helicase RecG [K03655; EC 5.6.2.4]
- dnaE (HRU87_04135): DNA polymerase III subunit alpha [K02337; EC 2.7.7.7]
- dnaN (HRU87_00010): DNA polymerase III subunit beta [K02338; EC 2.7.7.7]
- dnaX (HRU87_05605): DNA polymerase III subunit gamma/tau [K02343; EC 2.7.7.7]
- holA (HRU87_03005): DNA polymerase III subunit delta [K02340; EC 2.7.7.7]
- HRU87_05525: DNA polymerase III subunit delta' [K02341; EC 2.7.7.7]
- HRU87_02010: 3'-5' exoribonuclease [K02342; EC 2.7.7.7]
- HRU87_03925: 3'-5' exonuclease [K02342; EC 2.7.7.7]
- HRU87_03630: hypothetical protein [K04066; EC 5.6.2.4]
